Pyridoxal 5'-phosphate biosynthesis in Cohnella fermenti

Class: Cofactor biosynthesis. Proteins placed by automatic annotation (unreviewed entries).

Member: pyridoxal 5'-phosphate synthase (glutamine hydrolyzing) (EC 4.3.3.6). Genes: pdxS (E6C55_32775, A0A4S4BFX0)
  aldehydo-D-ribose 5-phosphate + D-glyceraldehyde 3-phosphate + L-glutamine = pyridoxal 5'-phosphate + L-glutamate + phosphate + 3 H2O + H(+) [RHEA:31507]
Member: pyridoxal 5'-phosphate synthase (glutamine hydrolyzing) (EC 4.3.3.6); glutaminase (EC 3.5.1.2). Genes: pdxT (E6C55_32770, A0A4S4BEI2)
  aldehydo-D-ribose 5-phosphate + D-glyceraldehyde 3-phosphate + L-glutamine = pyridoxal 5'-phosphate + L-glutamate + phosphate + 3 H2O + H(+) [RHEA:31507]
  L-glutamine + H2O = L-glutamate + NH4(+) [RHEA:15889]
